Pathway: Phosphatidylinositol signaling system - Equus asinus (ass)
KEGG pathway eai04070
Organism: Equus asinus (ass) (Eukaryotes > Animals > Mammals > Perissodactyla)
Derived from the reference map by orthology, which does not show that the pathway is active here.
Class: Environmental Information Processing > Signal transduction

[Reactions]
- 1D-myo-Inositol 3-phosphate => myo-Inositol. 1D-myo-Inositol 3-phosphate + H2O <=> myo-Inositol + Orthophosphate (R01187, EC 3.1.3.25). Catalysed by myo-inositol-1(or 4)-monophosphatase: IMPA1 (106822059), IMPA2 (106823410), 123284965.
- myo-Inositol + CDP-diacylglycerol => 1-Phosphatidyl-D-myo-inositol. CDP-diacylglycerol + myo-Inositol <=> CMP + 1-Phosphatidyl-D-myo-inositol (R01802, EC 2.7.8.11). Catalysed by CDP-diacylglycerol--inositol 3-phosphatidyltransferase: CDIPT (106845616).
- 1-Phosphatidyl-D-myo-inositol => 1,2-Diacyl-sn-glycerol + Inositol 1-phosphate. 1-Phosphatidyl-D-myo-inositol + H2O <=> Inositol 1-phosphate + 1,2-Diacyl-sn-glycerol (R03332, EC 3.1.4.11). Catalysed by phosphatidylinositol phospholipase C, gamma-1: PLCG1 (106834358); phosphatidylinositol phospholipase C, delta: PLCD1 (106834270), PLCD3 (106836472); phosphatidylinositol phospholipase C, beta: PLCB4 (106823182), PLCB1 (106823191), PLCB3 (106833627), PLCB2 (106835172); phosphatidylinositol phospholipase C, gamma-2: PLCG2 (106832855); phosphatidylinositol phospholipase C, epsilon: PLCE1 (106846085); phosphatidylinositol phospholipase C, zeta: PLCZ1 (106824736).
- Inositol 1-phosphate => myo-Inositol. Inositol 1-phosphate + H2O <=> myo-Inositol + Orthophosphate (R01185, EC 3.1.3.25). Catalysed by myo-inositol-1(or 4)-monophosphatase: IMPA1, IMPA2, 123284965.
- 1,2-Diacyl-sn-glycerol => Phosphatidate. ATP + 1,2-Diacyl-sn-glycerol <=> ADP + Phosphatidate (R02240, EC 2.7.1.107). Catalysed by diacylglycerol kinase (ATP): DGKK (106822121), DGKQ (106825420), DGKI (106829983), DGKG (106834547), DGKB (106838010), DGKA (106841300), DGKE (106843848), DGKZ (106843931), DGKD (106844853), DGKH (106847557).
- Phosphatidate => CDP-diacylglycerol. CTP + Phosphatidate <=> Diphosphate + CDP-diacylglycerol (R01799, EC 2.7.7.41). Catalysed by phosphatidate cytidylyltransferase: CDS2 (106823177), CDS1 (106839416).
- 1-Phosphatidyl-D-myo-inositol => 1-Phosphatidyl-1D-myo-inositol 4-phosphate. ATP + 1-Phosphatidyl-D-myo-inositol <=> ADP + 1-Phosphatidyl-1D-myo-inositol 4-phosphate (R03361, EC 2.7.1.67). Catalysed by phosphatidylinositol 4-kinase A: PI4KA (106848276); phosphatidylinositol 4-kinase type 2: PI4K2B (106840430), PI4K2A (106844947); phosphatidylinositol 4-kinase B: PI4KB (106846508).
- 1-Phosphatidyl-1D-myo-inositol 4-phosphate => 1-Phosphatidyl-D-myo-inositol 4,5-bisphosphate. ATP + 1-Phosphatidyl-1D-myo-inositol 4-phosphate <=> ADP + 1-Phosphatidyl-D-myo-inositol 4,5-bisphosphate (R03469, EC 2.7.1.68). Catalysed by 1-phosphatidylinositol-4-phosphate 5-kinase: PIP5K1C (106832317), PIP5K1B (106834849), PIP5K1A (106846511).
- 1-Phosphatidyl-D-myo-inositol 4,5-bisphosphate => D-myo-Inositol 1,4,5-trisphosphate + 1,2-Diacyl-sn-glycerol. 1-Phosphatidyl-D-myo-inositol 4,5-bisphosphate + H2O <=> D-myo-Inositol 1,4,5-trisphosphate + 1,2-Diacyl-sn-glycerol (R03435, EC 3.1.4.11). Catalysed by phosphatidylinositol phospholipase C, gamma-1: PLCG1; phosphatidylinositol phospholipase C, delta: PLCD1, PLCD3; phosphatidylinositol phospholipase C, beta: PLCB4, PLCB1, PLCB3, PLCB2; phosphatidylinositol phospholipase C, gamma-2: PLCG2; phosphatidylinositol phospholipase C, epsilon: PLCE1; phosphatidylinositol phospholipase C, zeta: PLCZ1.
- D-myo-Inositol 1,4,5-trisphosphate => 1D-myo-Inositol 1,4-bisphosphate. D-myo-Inositol 1,4,5-trisphosphate + H2O <=> 1D-myo-Inositol 1,4-bisphosphate + Orthophosphate (R03394, EC 3.1.3.56). Catalysed by inositol polyphosphate 5-phosphatase INPP5A: INPP5A (106841072).
- 1D-myo-Inositol 1,4-bisphosphate => myo-Inositol 4-phosphate. 1D-myo-Inositol 1,3,4-trisphosphate + H2O <=> D-myo-Inositol 3,4-bisphosphate + Orthophosphate (R03427, EC 3.1.3.57). Catalysed by inositol polyphosphate 1-phosphatase: INPP1 (106828805).
- myo-Inositol 4-phosphate => myo-Inositol. myo-Inositol 4-phosphate + H2O <=> myo-Inositol + Orthophosphate (R01186, EC 3.1.3.25). Catalysed by myo-inositol-1(or 4)-monophosphatase: IMPA1, IMPA2, 123284965.
- D-myo-Inositol 1,4,5-trisphosphate => 1D-myo-Inositol 1,3,4,5-tetrakisphosphate. ATP + D-myo-Inositol 1,4,5-trisphosphate <=> ADP + 1D-myo-Inositol 1,3,4,5-tetrakisphosphate (R03433, EC 2.7.1.127). Catalysed by 1D-myo-inositol-triphosphate 3-kinase: ITPKA (106841327), ITPKC (106843300), ITPKB (106846371).
- 1D-myo-Inositol 1,3,4,5-tetrakisphosphate => 1D-myo-Inositol 1,3,4-trisphosphate. 1D-myo-Inositol 1,3,4,5-tetrakisphosphate + H2O <=> 1D-myo-Inositol 1,3,4-trisphosphate + Orthophosphate (R03430, EC 3.1.3.56). Catalysed by inositol polyphosphate 5-phosphatase INPP5A: INPP5A.
- 1D-myo-Inositol 1,3,4-trisphosphate => D-myo-Inositol 3,4-bisphosphate. 1D-myo-Inositol 1,4-bisphosphate + H2O <=> myo-Inositol 4-phosphate + Orthophosphate (R03393, EC 3.1.3.57). Catalysed by inositol polyphosphate 1-phosphatase: INPP1.
- 1D-myo-Inositol 1,3,4-trisphosphate => 1D-myo-Inositol 1,3,4,6-tetrakisphosphate. ATP + 1D-myo-Inositol 1,3,4-trisphosphate <=> ADP + 1D-myo-Inositol 1,3,4,6-tetrakisphosphate (R03429, EC 2.7.1.159). Catalysed by inositol-1,3,4-trisphosphate 5/6-kinase / inositol-tetrakisphosphate 1-kinase: ITPK1 (106825383).
- 1D-myo-Inositol 1,3,4,6-tetrakisphosphate => 1D-myo-Inositol 1,3,4,5,6-pentakisphosphate. ATP + 1D-myo-Inositol 1,3,4,6-tetrakisphosphate <=> ADP + 1D-myo-Inositol 1,3,4,5,6-pentakisphosphate (R03478, EC 2.7.1.140). Catalysed by inositol-polyphosphate multikinase: IPMK (106838737).
- 1D-myo-Inositol 1,3,4,5,6-pentakisphosphate => Phytic acid. Phytic acid + ADP <=> 1D-myo-Inositol 1,3,4,5,6-pentakisphosphate + ATP (R05202, EC 2.7.1.158). Catalysed by inositol-pentakisphosphate 2-kinase: IPPK (106846186).
- Phytic acid => 1-Diphosinositol pentakisphosphate. ATP + Phytic acid <=> ADP + 1-Diphosinositol pentakisphosphate (R05799, EC 2.7.4.24). Catalysed by inositol-hexakisphosphate/diphosphoinositol-pentakisphosphate 1-kinase: PPIP5K2 (106831156), PPIP5K1 (106835020).
- 1-Diphosinositol pentakisphosphate => 1D-myo-Inositol 1,5-bis(diphosphate) 2,3,4,6-tetrakisphosphate. ATP + 1-Diphosinositol pentakisphosphate <=> ADP + 1D-myo-Inositol 1,5-bis(diphosphate) 2,3,4,6-tetrakisphosphate (R10548, EC 2.7.4.21). Catalysed by inositol-hexakisphosphate 5-kinase: IP6K2 (106830667), IP6K1 (106830699), IP6K3 (106834582).
- Phytic acid => 5-PP-InsP5. ATP + Phytic acid <=> ADP + 5-PP-InsP5 (R09087, EC 2.7.4.21). Catalysed by inositol-hexakisphosphate 5-kinase: IP6K2, IP6K1, IP6K3.
- 5-PP-InsP5 => 1D-myo-Inositol 1,5-bis(diphosphate) 2,3,4,6-tetrakisphosphate. ATP + 5-PP-InsP5 <=> ADP + 1D-myo-Inositol 1,5-bis(diphosphate) 2,3,4,6-tetrakisphosphate (R08964, EC 2.7.4.24). Catalysed by inositol-hexakisphosphate/diphosphoinositol-pentakisphosphate 1-kinase: PPIP5K2, PPIP5K1.
- 1D-myo-Inositol 1,3,4-trisphosphate => D-myo-Inositol 1,3-bisphosphate. 1D-myo-Inositol 1,3,4-trisphosphate + H2O <=> D-myo-Inositol 1,3-bisphosphate + Orthophosphate (R10950, EC 3.1.3.66). Catalysed by inositol polyphosphate-4-phosphatase: INPP4B (106835458), INPP4A (106842549).
- D-myo-Inositol 1,3-bisphosphate => Inositol 1-phosphate. D-myo-Inositol 1,3-bisphosphate + H2O <=> Inositol 1-phosphate + Orthophosphate (R03330, EC 3.1.3.64). Catalysed by myotubularin: MTM1 (106834961).
- 1D-myo-Inositol 1,3,4,5-tetrakisphosphate => 1D-myo-Inositol 1,3,4,5,6-pentakisphosphate. ATP + 1D-myo-Inositol 1,3,4,5-tetrakisphosphate <=> ADP + 1D-myo-Inositol 1,3,4,5,6-pentakisphosphate (R10953, EC 2.7.1.151). Catalysed by inositol-polyphosphate multikinase: IPMK.
- D-myo-Inositol 1,4,5-trisphosphate => 1D-myo-Inositol 1,4,5,6-tetrakisphosphate. ATP + D-myo-Inositol 1,4,5-trisphosphate <=> ADP + 1D-myo-Inositol 1,4,5,6-tetrakisphosphate (R05800, EC 2.7.1.151). Catalysed by inositol-polyphosphate multikinase: IPMK.
- 1D-myo-Inositol 1,4,5,6-tetrakisphosphate => 1D-myo-Inositol 1,3,4,5,6-pentakisphosphate. ATP + 1D-myo-Inositol 1,4,5,6-tetrakisphosphate <=> ADP + 1D-myo-Inositol 1,3,4,5,6-pentakisphosphate (R05801, EC 2.7.1.151). Catalysed by inositol-polyphosphate multikinase: IPMK.
- 1-Phosphatidyl-D-myo-inositol 4,5-bisphosphate => 1-Phosphatidyl-1D-myo-inositol 4-phosphate. 1-Phosphatidyl-D-myo-inositol 4,5-bisphosphate + H2O <=> 1-Phosphatidyl-1D-myo-inositol 4-phosphate + Orthophosphate (R04404, EC 3.1.3.36). Catalysed by inositol polyphosphate 5-phosphatase INPP5B/F: INPP5B (106830567), OCRL (106847107); inositol polyphosphate 5-phosphatase INPP5E: INPP5E (106845556); synaptojanin: SYNJ1 (106822400), SYNJ2 (106834935).
- 1-Phosphatidyl-1D-myo-inositol 4-phosphate => 1-Phosphatidyl-1D-myo-inositol 3,4-bisphosphate. ATP + 1-Phosphatidyl-1D-myo-inositol 4-phosphate <=> ADP + 1-Phosphatidyl-1D-myo-inositol 3,4-bisphosphate (R05795, EC 2.7.1.154). Catalysed by phosphatidylinositol-4-phosphate 3-kinase: PIK3C2B (106823801), PIK3C2G (106823849), PIK3C2A (106835478); phosphoinositide-3-kinase regulatory subunit alpha/beta/delta: PIK3R3 (106822593), PIK3R2 (106824993), PIK3R1 (106840141).
- 1-Phosphatidyl-1D-myo-inositol 3,4-bisphosphate => 1-Phosphatidyl-1D-myo-inositol 3-phosphate. D-myo-Inositol 3,4-bisphosphate + H2O <=> 1D-myo-Inositol 3-phosphate + Orthophosphate (R04372, EC 3.1.3.66). Catalysed by inositol polyphosphate-4-phosphatase: INPP4B, INPP4A.
- 1-Phosphatidyl-1D-myo-inositol 3-phosphate => 1-Phosphatidyl-D-myo-inositol. 1-Phosphatidyl-1D-myo-inositol 3-phosphate + H2O <=> 1-Phosphatidyl-D-myo-inositol + Orthophosphate (R03363, EC 3.1.3.64, 3.1.3.67). Catalysed by myotubularin: MTM1; phosphatidylinositol-3,4,5-trisphosphate 3-phosphatase and dual-specificity protein phosphatase PTEN: PTEN (106845897).
- 1-Phosphatidyl-D-myo-inositol => 1-Phosphatidyl-1D-myo-inositol 3-phosphate. ATP + 1-Phosphatidyl-D-myo-inositol <=> ADP + 1-Phosphatidyl-1D-myo-inositol 3-phosphate (R03362, EC 2.7.1.137, 2.7.1.154). Catalysed by phosphatidylinositol 3-kinase: PIK3C3 (106836928); phosphatidylinositol-4-phosphate 3-kinase: PIK3C2B, PIK3C2G, PIK3C2A; phosphoinositide-3-kinase regulatory subunit alpha/beta/delta: PIK3R3, PIK3R2, PIK3R1.
- 1-Phosphatidyl-1D-myo-inositol 3-phosphate => 1-Phosphatidyl-1D-myo-inositol 3,5-bisphosphate. ATP + 1-Phosphatidyl-1D-myo-inositol 3-phosphate <=> ADP + 1-Phosphatidyl-1D-myo-inositol 3,5-bisphosphate (R05802, EC 2.7.1.150). Catalysed by 1-phosphatidylinositol-3-phosphate 5-kinase: PIKFYVE (106828171).
- 1-Phosphatidyl-1D-myo-inositol 3,5-bisphosphate => 1-Phosphatidyl-1D-myo-inositol 5-phosphate. 1-Phosphatidyl-1D-myo-inositol 3,5-bisphosphate + H2O <=> 1-Phosphatidyl-1D-myo-inositol 5-phosphate + Orthophosphate (R10928, EC 3.1.3.95). Catalysed by myotubularin: MTM1; myotubularin-related protein 1/2: MTMR2 (106827511), MTMR1 (106834960); myotubularin-related protein 3/4: MTMR4 (106821929), MTMR3 (106827234); myotubularin-related protein 6/7/8: MTMR7 (106828210), MTMR6 (106832444); myotubularin-related protein 14: MTMR14 (106835605).
- 1-Phosphatidyl-1D-myo-inositol 5-phosphate => 1-Phosphatidyl-D-myo-inositol 4,5-bisphosphate. ATP + 1-Phosphatidyl-1D-myo-inositol 5-phosphate <=> ADP + 1-Phosphatidyl-D-myo-inositol 4,5-bisphosphate (R05803, EC 2.7.1.149). Catalysed by 1-phosphatidylinositol-5-phosphate 4-kinase: PIP4K2B (106826378), PIP4K2C (106833008), PIP4K2A (106846318).
- 1-Phosphatidyl-D-myo-inositol 4,5-bisphosphate => Phosphatidylinositol-3,4,5-trisphosphate. ATP + 1-Phosphatidyl-D-myo-inositol 4,5-bisphosphate <=> ADP + Phosphatidylinositol-3,4,5-trisphosphate (R04545, EC 2.7.1.153). Catalysed by phosphatidylinositol-4,5-bisphosphate 3-kinase catalytic subunit alpha/beta/delta: PIK3CA (106829313), PIK3CD (106836695), PIK3CB (106838100); phosphoinositide-3-kinase regulatory subunit alpha/beta/delta: PIK3R3, PIK3R2, PIK3R1.
- Phosphatidylinositol-3,4,5-trisphosphate => 1-Phosphatidyl-D-myo-inositol 4,5-bisphosphate. Phosphatidylinositol-3,4,5-trisphosphate + H2O <=> 1-Phosphatidyl-D-myo-inositol 4,5-bisphosphate + Orthophosphate (R04513, EC 3.1.3.67). Catalysed by phosphatidylinositol-3,4,5-trisphosphate 3-phosphatase and dual-specificity protein phosphatase PTEN: PTEN.
- 1-Phosphatidyl-D-myo-inositol 4,5-bisphosphate => 1-Phosphatidyl-1D-myo-inositol 5-phosphate. 1-Phosphatidyl-D-myo-inositol 4,5-bisphosphate + H2O <=> 1-Phosphatidyl-1D-myo-inositol 5-phosphate + Orthophosphate (R08981, EC 3.1.3.78). Catalysed by phosphatidylinositol-4,5-bisphosphate 4-phosphatase: PIP4P1 (106833288), PIP4P2 (106838979).
- Phosphatidylinositol-3,4,5-trisphosphate => 1-Phosphatidyl-1D-myo-inositol 3,4-bisphosphate. Phosphatidylinositol-3,4,5-trisphosphate + H2O <=> 1-Phosphatidyl-1D-myo-inositol 3,4-bisphosphate + Orthophosphate (R09827, EC 3.1.3.36, 3.1.3.86). Catalysed by inositol polyphosphate 5-phosphatase INPP5B/F: INPP5B, OCRL; phosphatidylinositol-3,4,5-trisphosphate 5-phosphatase 1: INPP5D (106844848); phosphatidylinositol-3,4,5-trisphosphate 5-phosphatase 2: INPPL1 (106831625); inositol polyphosphate 5-phosphatase INPP5E: INPP5E; synaptojanin: SYNJ1, SYNJ2.
- 1-Phosphatidyl-1D-myo-inositol 3,4-bisphosphate => 1-Phosphatidyl-1D-myo-inositol 4-phosphate. 1-Phosphatidyl-1D-myo-inositol 3,4-bisphosphate + H2O <=> 1-Phosphatidyl-1D-myo-inositol 4-phosphate + Orthophosphate (R06875, EC 3.1.3.64). Catalysed by myotubularin: MTM1.
- 1-Phosphatidyl-1D-myo-inositol 4-phosphate => 1,2-Diacyl-sn-glycerol + 1D-myo-Inositol 1,4-bisphosphate. 1-Phosphatidyl-1D-myo-inositol 4-phosphate + H2O <=> 1D-myo-Inositol 1,4-bisphosphate + 1,2-Diacyl-sn-glycerol (R10952, EC 3.1.4.11). Catalysed by phosphatidylinositol phospholipase C, gamma-1: PLCG1; phosphatidylinositol phospholipase C, delta: PLCD1, PLCD3; phosphatidylinositol phospholipase C, beta: PLCB4, PLCB1, PLCB3, PLCB2; phosphatidylinositol phospholipase C, gamma-2: PLCG2; phosphatidylinositol phospholipase C, epsilon: PLCE1; phosphatidylinositol phospholipase C, zeta: PLCZ1.
- 1-Phosphatidyl-1D-myo-inositol 4-phosphate => 1-Phosphatidyl-D-myo-inositol. 1-Phosphatidyl-1D-myo-inositol 4-phosphate + H2O <=> 1-Phosphatidyl-D-myo-inositol + Orthophosphate (R11680, EC 3.1.3.-). Catalysed by phosphatidylinositol 4-phosphatase: SACM1L (106838398); phosphatidylinositol 4-phosphatase: INPP5F (106836411).
- 1-Phosphatidyl-D-myo-inositol => 1-Phosphatidyl-1D-myo-inositol 5-phosphate. ATP + 1-Phosphatidyl-D-myo-inositol <=> ADP + 1-Phosphatidyl-1D-myo-inositol 5-phosphate (R10951, EC 2.7.1.150). Catalysed by 1-phosphatidylinositol-3-phosphate 5-kinase: PIKFYVE.

[Other genes on the map]
- CALM1 (106825365): calmodulin-1 [K02183]
- CALM2 (106826025): calmodulin-2 [K02183]
- CALML5 (106833785): calmodulin-like protein 5 [K02183]
- CALML3 (106833786): calmodulin-like protein 3 [K02183]
- CALM3 (106845168): calmodulin-3 [K02183]
- CALML6 (106845190): LOW QUALITY PROTEIN: calmodulin-like protein 6 [K02183]
- CALML4 (106847177): calmodulin-like protein 4 isoform X2 [K02183]
- PRKCA (106835567): protein kinase C alpha type isoform X1 [K02677; EC 2.7.11.13]
- ITPR1 (106848450): inositol 1,4,5-trisphosphate receptor type 1 isoform X1 [K04958]
- ITPR2 (106834887): inositol 1,4,5-trisphosphate receptor type 2 [K04959]
- ITPR3 (106834634): inositol 1,4,5-trisphosphate receptor type 3 isoform X1 [K04960]
- BPNT2 (106841664): Golgi-resident adenosine 3',5'-bisphosphate 3'-phosphatase [K15759; EC 3.1.3.7]
- PRKCB (106823831): protein kinase C beta type isoform X1 [K19662; EC 2.7.11.13]
- PRKCG (106840859): protein kinase C gamma type [K19663; EC 2.7.11.13]
